# Protein modification > acetylation > NatA N-terminal acetylase complex > catalytic component NAA10

Organism: Miscanthus sinensis
Source: MapMan bin assignment (PLAZA 5.0)

Genes assigned to this bin (4):
Misin11G227500, Misin12G240800, Misin11G227400, Misin12G240700

Identifier: 18.2.1.1
Parent bin: Protein modification > acetylation > NatA N-terminal acetylase complex
